CTP biosynthesis via de novo pathway in Streptococcus halitosis

Class: Pyrimidine metabolism. Proteins placed by automatic annotation (unreviewed entries).

Sub-pathway: UDP from UMP (UMPK route)
Step 1 of 1: UMP kinase (EC 2.7.4.22). Genes: pyrH (DB729_000035, A0A426FVF2)
  UMP + ATP = UDP + ADP [RHEA:24400]

Sub-pathway: CTP from UDP
Step 2 of 2: CTP synthase (glutamine hydrolyzing) (EC 6.3.4.2). Genes: pyrG (DB729_009000, A0A426FU93)
  UTP + L-glutamine + ATP + H2O = CTP + L-glutamate + ADP + phosphate + 2 H(+) [RHEA:26426]
  UTP + NH4(+) + ATP = CTP + ADP + phosphate + 2 H(+) [RHEA:16597]
  L-glutamine + H2O = L-glutamate + NH4(+) [RHEA:15889]
